Photosynthesis > calvin cycle > ribulose-1,5-bisphosphat carboxylase/oxygenase (RuBisCo) activity > RuBisCo assembly
Setaria viridis, MapMan bin assignment (PLAZA 5.0)

Identifier: 1.2.1.2
Parent bin: Photosynthesis > calvin cycle > ribulose-1,5-bisphosphat carboxylase/oxygenase (RuBisCo) activity
Child terms with annotated genes: Photosynthesis > calvin cycle > ribulose-1,5-bisphosphat carboxylase/oxygenase (RuBisCo) activity > RuBisCo assembly > CPN60 chaperonin heterodimer (6); Photosynthesis > calvin cycle > ribulose-1,5-bisphosphat carboxylase/oxygenase (RuBisCo) activity > RuBisCo assembly > auxiliary co-chaperone (CPN20) (3); Photosynthesis > calvin cycle > ribulose-1,5-bisphosphat carboxylase/oxygenase (RuBisCo) activity > RuBisCo assembly > auxiliary co-chaperone (CPN10) (1); Photosynthesis > calvin cycle > ribulose-1,5-bisphosphat carboxylase/oxygenase (RuBisCo) activity > RuBisCo assembly > assembly factor (RbcX) (3); Photosynthesis > calvin cycle > ribulose-1,5-bisphosphat carboxylase/oxygenase (RuBisCo) activity > RuBisCo assembly > assembly factor (RAF1) (1); Photosynthesis > calvin cycle > ribulose-1,5-bisphosphat carboxylase/oxygenase (RuBisCo) activity > RuBisCo assembly > assembly factor (RAF2) (2); Photosynthesis > calvin cycle > ribulose-1,5-bisphosphat carboxylase/oxygenase (RuBisCo) activity > RuBisCo assembly > assembly factor (BSD2) (1)

Photosynthesis > calvin cycle > ribulose-1,5-bisphosphat carboxylase/oxygenase (RuBisCo) activity > RuBisCo assembly > CPN60 chaperonin heterodimer (6):
LOC117849615, LOC117864412, LOC117839191, LOC117842530, LOC117844756, LOC117852692

Photosynthesis > calvin cycle > ribulose-1,5-bisphosphat carboxylase/oxygenase (RuBisCo) activity > RuBisCo assembly > auxiliary co-chaperone (CPN20) (3):
- LOC117840470 (20 kDa chaperonin, chloroplastic)
- LOC117844704 (20 kDa chaperonin, chloroplastic)
- LOC117853062 (20 kDa chaperonin, chloroplastic)

Photosynthesis > calvin cycle > ribulose-1,5-bisphosphat carboxylase/oxygenase (RuBisCo) activity > RuBisCo assembly > auxiliary co-chaperone (CPN10) (1):
- LOC117840377 (10 kDa chaperonin 1, chloroplastic)

Photosynthesis > calvin cycle > ribulose-1,5-bisphosphat carboxylase/oxygenase (RuBisCo) activity > RuBisCo assembly > assembly factor (RbcX) (3):
- LOC117839250 (chaperonin-like RbcX protein 2, chloroplastic)
- LOC117846246 (chaperonin-like RbcX protein 2, chloroplastic)
- LOC117860204 (chaperonin-like RBCX protein 1, chloroplastic)

Photosynthesis > calvin cycle > ribulose-1,5-bisphosphat carboxylase/oxygenase (RuBisCo) activity > RuBisCo assembly > assembly factor (RAF1) (1):
- LOC117838518 (rubisco accumulation factor 1, chloroplastic)

Photosynthesis > calvin cycle > ribulose-1,5-bisphosphat carboxylase/oxygenase (RuBisCo) activity > RuBisCo assembly > assembly factor (RAF2) (2):
Sevir.7G340300, Sevir.9G583300

Photosynthesis > calvin cycle > ribulose-1,5-bisphosphat carboxylase/oxygenase (RuBisCo) activity > RuBisCo assembly > assembly factor (BSD2) (1):
LOC117854141
